Fatty acid biosynthesis in Mycobacteroides stephanolepidis

Class: Lipid metabolism. Proteins placed by automatic annotation (unreviewed entries).

Member: beta-ketoacyl-[acyl-carrier-protein] synthase III (EC 2.3.1.180). Genes: fabH (MSTE_01096, A0A1Z4ETZ0)
  malonyl-[ACP] + acetyl-CoA + H(+) = 3-oxobutanoyl-[ACP] + CO2 + CoA [RHEA:12080]
Other members. Genes: acpP_1 (MSTE_01796, A0A1Z4EVY4), acpP_2 (MSTE_03391, A0A1Z4F0J1)
